Pathway: Cell adhesion molecules - Bos taurus (cow)
KEGG pathway bta04514
Organism: Bos taurus (cow) (Eukaryotes > Animals > Mammals > Artiodactyla)
The steps and any description are KEGG's general ones. This genome's genes are matched to them by orthology.
Class: Environmental Information Processing > Signaling molecules and interaction

Cell adhesion molecules are (glyco)proteins expressed on the cell surface and play a critical role in a wide array of biologic processes that include hemostasis, the immune response, inflammation, embryogenesis, and development of neuronal tissue. There are four main groups: the integrin family, the immunoglobulin superfamily, selectins, and cadherins. Membrane proteins that mediate immune cell–cell interactions fall into different categories, namely those involved in antigen recognition, costimulation and cellular adhesion. Furthermore cell-cell adhesions are important for brain morphology and highly coordinated brain functions such as memory and learning. During early development of the nervous system, neurons elongate their axons towards their targets and establish and maintain synapses through formation of cell-cell adhesions. Cell-cell adhesions also underpin axon-axon contacts and link neurons with supporting schwann cells and oligodendrocytes.

[Interactions and regulation (reference wiring, genes placed by orthology)]
- CD58 activates CD2.
- CLDN2 group (CLDN2, CLDN3, CLDN4, CLDN1, CLDN18, CLDN16, CLDN11, CLDN17, CLDN7, CLDN19, CLDN5, CLDN14, CLDN6, CLDN23, CLDN15, CLDN8, CLDN10, CLDN22, CLDN9, CLDN25, CLDN24) binds CLDN2 group.
- OCLN binds OCLN.
- F11R binds F11R and the complex of ITGB2 + ITGAL.
- The complex of ITGB2 + ITGAL activates ICAM1.
- ICAM3 binds the complex of ITGB2 + ITGAL.
- NECTIN3 binds NECTIN1.
- CD80 activates CD28, CTLA4 and CD274.
- CD86 activates CD28 and CTLA4.
- ICOSLG activates ICOS, CD28 and CTLA4.
- CD274 activates CD80.
- JSP.1 group (JSP.1, BOLA, BOLA-A, class I histocompatibility antigen, MGC126945, 512672 [MHC1], 507917 [MHC1]) activates CD8A/CD8B and uncharacterized LOC785283/immunoglobulin iota chain-like/509513 [TRBV].
- ICAM3/ICAM1/intercellular adhesion molecule 2-like activates the complex of ITGB2 + ITGAL.
- F11R binds JAM2 and JAM3.
- JAM3 binds JAM2 and JAM3.
- JAM2 binds JAM2 and JAM3.
- ESAM binds ESAM.
- CDH5 binds CDH5.
- intercellular adhesion molecule 2-like binds the complex of ITGB2 + ITGAL and the complex of ITGB2 + ITGAM.
- The complex of ITGB2 + ITGAM activates ICAM1.
- JAM3 binds the complex of ITGB2 + ITGAM.
- CDH2 activates CDH2.
- L1CAM binds NCAM1/NCAM2 and L1CAM.
- NCAM1/NCAM2 binds NCAM1/NCAM2.
- CADM1 binds CADM1.
- NEGR1 binds NEGR1.
- NFASC binds the complex of CNTNAP1 + CNTN1.
- NECTIN1 activates NECTIN1.
- CDH1 activates CDH1.
- BOLA-DMA group (BOLA-DMA, BOLA-DMB, BOLA-DOB, BOLA-DQA5, BOLA-DQB, BOLA-DYB, BOLA-DQA1, BOLA-DQA2, BOLA-DRB3, BOLA-DOA, BOLA-DRA, BOLA-DQB1, LA-DQB) activates CD4 and uncharacterized LOC785283/immunoglobulin iota chain-like/509513 [TRBV].
- CD274 activates PDCD1.
- CD40 binds CD40LG.
- PVR activates CD226 and TIGIT.
- NECTIN2 activates CD226 and TIGIT.
- NECTIN3 activates TIGIT.
- PECAM1 binds PECAM1.
- CD99 binds CD99.
- The complex of ITGA9 + ITGB1 activates VCAM1/534578 [VCAM1].
- VCAM1/534578 [VCAM1] binds the complex of ITGB7 + ITGA4.
- JAM2 binds the complex of ITGB1 + ITGA4.
- The complex of ITGB1 + ITGA4 activates VCAM1/534578 [VCAM1].
- LRRC4C activates NTNG1.
- LRRC4 activates NTNG2.
- LRRC4B activates PTPRF.
- MPZL1/MPZ binds MPZL1/MPZ.
- MAG binds MAG.
- CDH1 binds CDH1.
- CDH2 binds CDH2.
- PDCD1LG2 activates PDCD1.
- ALCAM binds CD6.
- CD40LG activates CD40.
- CD28 activates CD80.
- CD58 binds CD2.
- JAM3 binds the complex of ITGB2 + ITGAM.
- SELP binds SELPLG.
- SELPLG activates SELP and SELE.
- SELE binds GLG1.
- GLYCAM1 binds SELL.
- SELL binds MADCAM1.
- MADCAM1 binds the complex of ITGB7 + ITGA4.
- CD34 binds SELL.
- NRXN1/NRXN2/NRXN3 activates NLGN3/NLGN2/NLGN1.
- NECTIN2 binds NECTIN3.
- The complex of ITGB2 + ITGAL activates CD226 and ICAM3/ICAM1/intercellular adhesion molecule 2-like.
- ICAM3/ICAM1/intercellular adhesion molecule 2-like activates the complex of ITGB2 + ITGAL.
- ICAM3/ICAM1/intercellular adhesion molecule 2-like binds the complex of ITGB2 + ITGAL.
- intercellular adhesion molecule 2-like binds the complex of ITGB2 + ITGAL.
- PECAM1 activates PECAM1.
- CNTN1 activates NRCAM.
- NCAM1/NCAM2 activates NCAM1/NCAM2.
- CADM3 binds CADM3.
- PTPRM binds PTPRM.
- NFASC binds the complex of CNTNAP1 + CNTN1.
- CDH3 binds CDH3.
- PTPRC binds CD22.
- SPN binds SIGLEC1.
- ICAM3/ICAM1/intercellular adhesion molecule 2-like binds the complex of ITGB2 + ITGAL.
- L1CAM activates L1CAM.
- CDH4 activates CDH4.
- CDH15 binds CDH15.

[Genes]
- CD58 (782186): CD58 molecule [K06492]
- CD2 (497022): T-cell surface antigen CD2 precursor [K06449]
- CD80 (407131): T-lymphocyte activation antigen CD80 [K05412]
- CD274 (533834): CD274 molecule [K06745]
- CD28 (281050): T-cell-specific surface glycoprotein CD28 precursor [K06470]
- CD86 (414345): T-lymphocyte activation antigen CD86 [K05413]
- CTLA4 (281732): cytotoxic T-lymphocyte protein 4 precursor [K06538]
- ICOSLG (507857): inducible T-cell co-stimulator ligand [K06710]
- ICOS (507026): inducible T-cell costimulator precursor [K06713]
- BOLA-DMA (282490): HLA class II histocompatibility antigen, DM alpha chain precursor [K06752]
- BOLA-DMB (282491): major histocompatibility complex, class II, DM beta precursor [K06752]
- BOLA-DOB (282493): HLA class II histocompatibility antigen, DO beta chain precursor [K06752]
- BOLA-DQA5 (282494): major histocompatibility complex, class II, DQ alpha 5 precursor [K06752]
- BOLA-DQB (282495): major histocompatibility complex, class II, DQ beta precursor [K06752]
- BOLA-DYB (282498): major histocompatibility complex, class II, DY beta precursor [K06752]
- BOLA-DQA1 (282534): major histocompatibility complex, class II, DQ alpha, type 1 [K06752]
- BOLA-DQA2 (282535): major histocompatibility complex, class II, DQ alpha 2 [K06752]
- BOLA-DRB3 (282530): major histocompatibility complex, class II, DRB3 [K06752]
- BOLA-DOA (525727): HLA class II histocompatibility antigen, DO alpha chain precursor [K06752]
- BOLA-DRA (506214): major histocompatibility complex, class II, DR alpha precursor [K06752]
- BOLA-DQB1 (539241): boLa class II histocompatibility antigen, DQB*0101 beta chain precursor [K06752]
- LA-DQB (790858): MHC cell surface glycoprotein [K06752]
- uncharacterized LOC785283 (785283): K10784 T cell receptor alpha chain V region [K10784]
- 509513: T-cell receptor beta chain V region [K10785]
- immunoglobulin iota chain-like (510649): K10785 T-cell receptor beta chain V region [K10785]
- CD4 (407098): T-cell surface glycoprotein CD4 precursor [K06454]
- JSP.1 (407173): MHC Class I JSP.1 precursor [K06751]
- 512672: major histocompatibility complex, class I precursor [K06751]
- BOLA (515712): MHC class I heavy chain isoform 1 precursor [K06751]
- BOLA-A (782684): major histocompatibility complex, class I, A [K06751]
- 507917: BOLA class I histocompatibility antigen, alpha chain BL3-6 isoform X1 [K06751]
- class I histocompatibility antigen (509006): K06751 major histocompatibility complex, class I [K06751]
- MGC126945 (767904): LOW QUALITY PROTEIN: uncharacterized protein LOC767904 [K06751]
- CD8A (281060): T-cell surface glycoprotein CD8 alpha chain precursor [K06458]
- CD8B (508633): T-cell surface glycoprotein CD8 beta chain precursor [K06459]
- PDCD1LG2 (539392): programmed cell death 1 ligand 2 [K06708]
- CD276 (508656): CD276 molecule [K06746]
- VTCN1 (539919): V-set domain containing T cell activation inhibitor 1 [K06747]
- PDCD1 (613842): programmed cell death protein 1 precursor [K06744]
- CD40 (286849): tumor necrosis factor receptor superfamily member 5 precursor [K03160]
- CD40LG (282387): CD40 ligand [K03161]
- ALCAM (281614): activated leukocyte cell adhesion molecule [K06547]
- CD6 (282881): CD6 molecule [K06456]
- PVR (526865): poliovirus receptor [K06539]
- CD226 (615496): CD226 molecule [K06567]
- NECTIN2 (505580): nectin-2 precursor [K06531]
- TIGIT (100140801): T cell immunoreceptor with Ig and ITIM domains [K16350]
- ITGAL (281874): integrin alpha-L precursor [K05718]
- ITGB2 (281877): integrin beta-2 precursor [K06464]
- ICAM1 (281839): intercellular adhesion molecule 1 precursor [K06490]
- intercellular adhesion molecule 2-like (506088): K06523 intercellular adhesion molecule 2 [K06523]
- ICAM3 (281840): intercellular adhesion molecule 3 [K06486]
- CD22 (514582): B-cell receptor CD22 isoform X2 [K06467]
- PTPRC (407152): receptor-type tyrosine-protein phosphatase C precursor [K06478; EC 3.1.3.48]
- SIGLEC1 (539759): sialic acid binding Ig-like lectin 1, sialoadhesin [K06548]
- SPN (614645): sialophorin [K06477]
- NECTIN3 (534360): nectin-3 isoform X1 [K06592]
- CLDN2 (404089): claudin-2 [K06087]
- CLDN3 (404153): claudin-3 [K06087]
- CLDN4 (414921): claudin-4 [K06087]
- CLDN1 (414922): claudin-1 [K06087]
- CLDN18 (511460): claudin-18 precursor [K06087]
- CLDN16 (282184): claudin-16 [K06087]
- CLDN11 (508268): claudin-11 [K06087]
- CLDN17 (512703): claudin-17 [K06087]
- CLDN7 (512975): claudin-7 precursor [K06087]
- CLDN19 (513034): claudin-19 [K06087]
- CLDN5 (617453): claudin-5 [K06087]
- CLDN14 (783180): claudin-14 [K06087]
- CLDN6 (511318): claudin-6 [K06087]
- CLDN23 (514634): claudin-23 [K06087]
- CLDN15 (514998): claudin-15 [K06087]
- CLDN8 (538761): claudin-8 [K06087]
- CLDN10 (506545): claudin-10 isoform a precursor [K06087]
- CLDN22 (616036): claudin 22 [K06087]
- CLDN9 (617449): claudin-9 [K06087]
- CLDN25 (522679): putative claudin-25 [K06087]
- CLDN24 (536739): claudin-22 [K06087]
- OCLN (512405): occludin [K06088]
- F11R (281258): junctional adhesion molecule A precursor [K06089]
- JAM2 (538846): junctional adhesion molecule B precursor [K06735]
- JAM3 (513412): junctional adhesion molecule C precursor [K06785]
- ESAM (616926): endothelial cell adhesion molecule [K06787]
- CDH5 (414735): cadherin-5 precursor [K06533]
- PECAM1 (282303): platelet endothelial cell adhesion molecule precursor [K06471]
- CD99 (509230): CD99 molecule [K06520]
- ITGAM (407124): integrin alpha-M precursor [K06461]
- SELPLG (617434): P-selectin glycoprotein ligand 1 precursor [K06544]
- SELP (281486): P-selectin precursor [K06496]
- ITGA4 (282882): integrin alpha-4 precursor [K06483]
- ITGB1 (281876): integrin beta-1 precursor [K05719]
- ITGA9 (532127): integrin alpha-9 precursor [K06585]
- 534578: vascular cell adhesion molecule 1-like precursor [K06527]
- VCAM1 (282118): vascular cell adhesion molecule 1 precursor [K06527]
- ITGB7 (514031): integrin beta-7 precursor [K06590]
- MADCAM1 (527275): mucosal vascular addressin cell adhesion molecule 1 [K06779]
- MADCAM1 (789849): mucosal vascular addressin cell adhesion molecule 1-like [K06779]
- SELL (281485): selectin L [K06495]
- GLYCAM1 (282430): glycosylation-dependent cell adhesion molecule 1 [K06815]
- CD34 (281051): hematopoietic progenitor cell antigen CD34 precursor [K06474]
- GLG1 (281196): golgi glycoprotein 1 [K06816]
- SELE (281484): E-selectin precursor [K06494]
- NECTIN1 (533492): nectin-1 precursor [K06081]
- CDH2 (281062): cadherin 2, type 1, N-cadherin (neuronal) [K06736]
- NCAM1 (281941): neural cell adhesion molecule 1 [K06491]
- NCAM2 (535613): neural cell adhesion molecule 2 [K06491]
- L1CAM (516017): L1 cell adhesion molecule [K06550]
- CADM1 (529873): cell adhesion molecule 1 [K06781]
- NEGR1 (781106): neuronal growth regulator 1 [K06775]
- NTNG1 (787473): netrin G2 [K07522]
- LRRC4C (528664): leucine rich repeat containing 4C [K07523]
- NTNG2 (523720): netrin G2 [K16359]
- LRRC4 (525767): leucine rich repeat containing 4 [K16351]
- PTPRF (512072): receptor-type tyrosine-protein phosphatase F precursor [K05695; EC 3.1.3.48]
- LRRC4B (539607): leucine rich repeat containing 4B [K16360]
- SDC1 (529759): syndecan-1 precursor [K06257]
- SDC2 (615785): syndecan-2 precursor [K16336]
- SDC3 (618198): syndecan 3 [K16337]
- SDC4 (508133): syndecan-4 [K16338]
- ITGAV (281875): integrin alpha-V precursor [K06487]
- ITGB8 (536286): integrin beta-8 precursor [K06591]
- ITGA8 (511976): integrin alpha-8 [K06584]
- NRXN1 (281950): neurexin 1 [K07377]
- NRXN2 (537808): neurexin 2 [K07377]
- NRXN3 (614412): neurexin 3 [K07377]
- NLGN3 (511251): neuroligin 3 [K07378]
- NLGN2 (787986): neuroligin 2 [K07378]
- NLGN1 (530042): neuroligin 1 [K07378]
- CADM3 (531178): cell adhesion molecule 3 [K06780]
- NRCAM (534500): neuronal cell adhesion molecule [K06756]
- CNTN1 (281705): contactin 1 [K06759]
- PTPRM (536092): receptor-type tyrosine-protein phosphatase mu isoform X4 [K05693; EC 3.1.3.48]
- NFASC (512796): neurofascin [K06757]
- CNTNAP1 (540997): contactin associated protein 1 [K07379]
- CNTNAP2 (100337375): contactin associated protein-like 2 [K07380]
- MPZL1 (539387): myelin protein zero-like 1 [K06770]
- MPZ (539462): myelin protein zero [K06770]
- MAG (540576): myelin associated glycoprotein [K06771]
- CDH1 (282637): cadherin-1 precursor [K05689]
- VCAN (282662): versican [K06793]
- ITGA6 (535043): integrin alpha-6 precursor [K06485]
- CDH3 (281063): cadherin 3, type 1, P-cadherin (placental) [K06796]
- CDH4 (525796): cadherin 4, type 1, R-cadherin (retinal) [K06797]
- CDH15 (522202): cadherin 15, type 1, M-cadherin (myotubule) [K06809]
- NEO1 (100297058): neogenin 1 [K06766]

[References]
- Barclay AN. Membrane proteins with immunoglobulin-like domains--a master superfamily of interaction molecules. Semin Immunol 15:215-23 (2003)
- Sharpe AH and Freeman GJ. The B7-CD28 superfamily. Nat Rev Immunol 2:116-26 (2002)
- Grewal IS and Flavell RA. CD40 and CD154 in cell-mediated immunity. Annu Rev Immunol 16:111-35 (1998) PMID:9597126
- Dardalhon V et al. CD226 is specifically expressed on the surface of Th1 cells and regulates their expansion and effector functions. J Immunol 175:1558-65 (2005)
- Montoya MC et al. Cell adhesion and polarity during immune interactions. Immunol Rev 186:68-82 (2002)
- Dejana E. Endothelial cell-cell junctions: happy together. Nat Rev Mol Cell Biol 5:261-70 (2004)
- Bazzoni G. The JAM family of junctional adhesion molecules. Curr Opin Cell Biol 15:525-30 (2003)
- Becker BF et al. Endothelial function and hemostasis. Z Kardiol 89:160-7 (2000)
- Elangbam CS et al. Cell adhesion molecules--update. Vet Pathol 34:61-73 (1997) PMID:9150551
- Muller WA. Leukocyte-endothelial-cell interactions in leukocyte transmigration and the inflammatory response. Trends Immunol 24:327-34 (2003)
- Yamagata M et al. Synaptic adhesion molecules. Curr Opin Cell Biol 15:621-32 (2003)
- Ethell IM and Pasquale EB. Molecular mechanisms of dendritic spine development and remodeling. Prog Neurobiol 75:161-205 (2005)
- Benson DL et al. Making memories stick: cell-adhesion molecules in synaptic plasticity. Trends Cell Biol 10:473-82 (2000)
- Rosdahl JA et al. Protein kinase C delta (PKCdelta) is required for protein tyrosine phosphatase mu (PTPmu)-dependent neurite outgrowth. Mol Cell Neurosci 19:292-306 (2002)
- Dunican DJ and Doherty P. The generation of localized calcium rises mediated by cell adhesion molecules and their role in neuronal growth cone motility. Mol Cell Biol Res Commun 3:255-63 (2000)
- Girault JA and Peles E. Development of nodes of Ranvier. Curr Opin Neurobiol 12:476-85 (2002)
- Arroyo EJ and Scherer SS. On the molecular architecture of myelinated fibers. Histochem Cell Biol 113:1-18 (2000)
- Salzer JL. Polarized domains of myelinated axons. Neuron 40:297-318 (2003)
- Irie K et al. Roles and modes of action of nectins in cell-cell adhesion. Semin Cell Dev Biol 15:643-56 (2004)
- Nakanishi H and Takai Y. Roles of nectins in cell adhesion, migration and polarization. Biol Chem 385:885-92 (2004)
- Siu MK and Cheng CY. Extracellular matrix: recent advances on its role in junction dynamics in the seminiferous epithelium during spermatogenesis. Biol Reprod 71:375-91 (2004)
- Lee NP and Cheng CY. Adaptors, junction dynamics, and spermatogenesis. Biol Reprod 71:392-404 (2004)
- Inagaki M et al. Roles of cell-adhesion molecules nectin 1 and nectin 3 in ciliary body development. Development 132:1525-37 (2005)
- Marthiens V et al. Cadherin-based cell adhesion in neuromuscular development. Biol Cell 94:315-26 (2002)
- Krauss RS et al. Close encounters: regulation of vertebrate skeletal myogenesis by cell-cell contact. J Cell Sci 118:2355-62 (2005)
